Organism: Sphaerochaeta pleomorpha str. Grapes. Proteins placed by automatic annotation (unreviewed entries).

Sub-pathway: L-valine from pyruvate
Step 1 of 4: acetolactate synthase (EC 2.2.1.6). Genes: SpiGrapes_1033 (G8QRS4), SpiGrapes_1041 (G8QRT2)
  2 pyruvate + H(+) = (2S)-2-acetolactate + CO2 [RHEA:25249]
Step 2 of 4: ketol-acid reductoisomerase (NADP(+)) (EC 1.1.1.86); ketol-acid reductoisomerase [NAD(P)(+)] (EC 1.1.1.383). Genes: ilvC (SpiGrapes_1040, G8QRT1)
  (2R)-2,3-dihydroxy-3-methylbutanoate + NADP(+) = (2S)-2-acetolactate + NADPH + H(+) [RHEA:22068]
  (2R,3R)-2,3-dihydroxy-3-methylpentanoate + NADP(+) = (S)-2-ethyl-2-hydroxy-3-oxobutanoate + NADPH + H(+) [RHEA:13493]
Step 3 of 4: dihydroxy-acid dehydratase (EC 4.2.1.9). Genes: ilvD (SpiGrapes_1034, G8QRS5)
  (2R,3R)-2,3-dihydroxy-3-methylpentanoate = (S)-3-methyl-2-oxopentanoate + H2O [RHEA:27694]
  (2R)-2,3-dihydroxy-3-methylbutanoate = 3-methyl-2-oxobutanoate + H2O [RHEA:24809]
Step 4 of 4: branched-chain-amino-acid transaminase (EC 2.6.1.42). Genes: SpiGrapes_0925 (G8QR98)
  L-valine + 2-oxoglutarate = 3-methyl-2-oxobutanoate + L-glutamate [RHEA:24813]
  L-isoleucine + 2-oxoglutarate = (S)-3-methyl-2-oxopentanoate + L-glutamate [RHEA:24801]
  L-leucine + 2-oxoglutarate = 4-methyl-2-oxopentanoate + L-glutamate [RHEA:18321]

Pathway: L-valine biosynthesis (amino-acid biosynthesis) in Sphaerochaeta pleomorpha str. Grapes.
